Peptidoglycan biosynthesis in Paraglaciecola arctica BSs20135

Class: Cell wall biogenesis. Proteins placed by automatic annotation (unreviewed entries).

Member: D-alanine--D-alanine ligase (EC 6.3.2.4). Genes: ddl (GARC_4492, K6XLA7)
  2 D-alanine + ATP = D-alanyl-D-alanine + ADP + phosphate + H(+) [RHEA:11224]
Member: UDP-N-acetylmuramate dehydrogenase (EC 1.3.1.98). Genes: murB (GARC_3112, K6Z9E7)
  UDP-N-acetyl-alpha-D-muramate + NADP(+) = UDP-N-acetyl-3-O-(1-carboxyvinyl)-alpha-D-glucosamine + NADPH + H(+) [RHEA:12248]
Member: UDP-N-acetylmuramoyl-L-alanine--D-glutamate ligase (EC 6.3.2.9). Genes: murD (GARC_4488, K6ZDD7)
  UDP-N-acetyl-alpha-D-muramoyl-L-alanine + D-glutamate + ATP = UDP-N-acetyl-alpha-D-muramoyl-L-alanyl-D-glutamate + ADP + phosphate + H(+) [RHEA:16429]
Member: UDP-N-acetylglucosamine 1-carboxyvinyltransferase (EC 2.5.1.7). Genes: murA (GARC_1948, K6Z659), murA (GARC_3651, K6ZAY2)
  phosphoenolpyruvate + UDP-N-acetyl-alpha-D-glucosamine = UDP-N-acetyl-3-O-(1-carboxyvinyl)-alpha-D-glucosamine + phosphate [RHEA:18681]
Member: UDP-N-acetylmuramate--L-alanine ligase (EC 6.3.2.8). Genes: murC (GARC_4491, K6YXF1)
  UDP-N-acetyl-alpha-D-muramate + L-alanine + ATP = UDP-N-acetyl-alpha-D-muramoyl-L-alanine + ADP + phosphate + H(+) [RHEA:23372]
Member: peptidoglycan glycosyltransferase (EC 2.4.99.28). Genes: mrcA (GARC_3685, K6XIZ2), mrdB (GARC_1105, K6Y2B1), mrcB (GARC_3577, K6Y992), ftsW (GARC_4489, K6YBW1)
  [GlcNAc-(1->4)-Mur2Ac(oyl-L-Ala-gamma-D-Glu-L-Lys-D-Ala-D-Ala)](n)-di-trans,octa-cis-undecaprenyl diphosphate + beta-D-GlcNAc-(1->4)-Mur2Ac(oyl-L-Ala-gamma-D-Glu-L-Lys-D-Ala-D-Ala)-di-trans,octa-cis-undecaprenyl diphosphate = [GlcNAc-(1->4)-Mur2Ac(oyl-L-Ala-gamma-D-Glu-L-Lys-D-Ala-D-Ala)](n+1)-di-trans,octa-cis-undecaprenyl diphosphate + di-trans,octa-cis-undecaprenyl diphosphate + H(+) [RHEA:23708]
Member: UDP-N-acetylmuramoyl-tripeptide--D-alanyl-D-alanine ligase (EC 6.3.2.10). Genes: murF (GARC_4486, K6YXE7)
  D-alanyl-D-alanine + UDP-N-acetyl-alpha-D-muramoyl-L-alanyl-gamma-D-glutamyl-meso-2,6-diaminopimelate + ATP = UDP-N-acetyl-alpha-D-muramoyl-L-alanyl-gamma-D-glutamyl-meso-2,6-diaminopimeloyl-D-alanyl-D-alanine + ADP + phosphate + H(+) [RHEA:28374]
Member: phospho-N-acetylmuramoyl-pentapeptide-transferase (EC 2.7.8.13). Genes: mraY (GARC_4487, K6XLA3)
  UDP-N-acetyl-alpha-D-muramoyl-L-alanyl-gamma-D-glutamyl-meso-2,6-diaminopimeloyl-D-alanyl-D-alanine + di-trans,octa-cis-undecaprenyl phosphate = di-trans,octa-cis-undecaprenyl diphospho-N-acetyl-alpha-D-muramoyl-L-alanyl-D-glutamyl-meso-2,6-diaminopimeloyl-D-alanyl-D-alanine + UMP [RHEA:28386]
Member: undecaprenyldiphospho-muramoylpentapeptide beta-N-acetylglucosaminyltransferase (EC 2.4.1.227). Genes: murG (GARC_4490, K6YTF0)
  di-trans,octa-cis-undecaprenyl diphospho-N-acetyl-alpha-D-muramoyl-L-alanyl-D-glutamyl-meso-2,6-diaminopimeloyl-D-alanyl-D-alanine + UDP-N-acetyl-alpha-D-glucosamine = di-trans,octa-cis-undecaprenyl diphospho-[N-acetyl-alpha-D-glucosaminyl-(1->4)]-N-acetyl-alpha-D-muramoyl-L-alanyl-D-glutamyl-meso-2,6-diaminopimeloyl-D-alanyl-D-alanine + UDP + H(+) [RHEA:31227]
Other members. Genes: mviN (GARC_1501, K6XCW7), ftsI (GARC_4484, K6YBV7), dacC (GARC_1101, K6YIU1), mrdA (GARC_1106, K6YIU6), murE (GARC_4485, K6YTE5)
